Glycogen biosynthesis in Botryosphaeria dothidea

Class: Glycan biosynthesis. Proteins placed by automatic annotation (unreviewed entries).

Member: glycogen(starch) synthase (EC 2.4.1.11). Genes: GTA08_BOTSDO01391 (A0A8H4N6G4)
  [(1->4)-alpha-D-glucosyl](n) + UDP-alpha-D-glucose = [(1->4)-alpha-D-glucosyl](n+1) + UDP + H(+) [RHEA:18549]
Member: H(+)-transporting two-sector ATPase (EC 7.1.2.2). Genes: GTA08_BOTSDO00225 (A0A8H4J8D8)
  ATP + H2O + 4 H(+)(in) = ADP + phosphate + 5 H(+)(out) [RHEA:57720]
Other members. Genes: GTA08_BOTSDO02174 (A0A8H4J0M9)
